LPS lipid A biosynthesis in Pseudorhodoplanes sinuspersici

Class: Bacterial outer membrane biogenesis. Proteins placed by automatic annotation (unreviewed entries).

Member: glucosamine-1-phosphate N-acetyltransferase (EC 2.3.1.157); UDP-N-acetylglucosamine diphosphorylase (EC 2.7.7.23). Genes: glmU (CAK95_23620, A0A1W6ZX85)
  alpha-D-glucosamine 1-phosphate + acetyl-CoA = N-acetyl-alpha-D-glucosamine 1-phosphate + CoA + H(+) [RHEA:13725]
  N-acetyl-alpha-D-glucosamine 1-phosphate + UTP + H(+) = UDP-N-acetyl-alpha-D-glucosamine + diphosphate [RHEA:13509]
Member: UDP-3-O-(3-hydroxymyristoyl)glucosamine N-acyltransferase (EC 2.3.1.191). Genes: lpxD (CAK95_12785, A0A1W6ZRX7), lpxD (CAK95_22965, A0A1W6ZY21)
  a UDP-3-O-[(3R)-3-hydroxyacyl]-alpha-D-glucosamine + a (3R)-hydroxyacyl-[ACP] = a UDP-2-N,3-O-bis[(3R)-3-hydroxyacyl]-alpha-D-glucosamine + holo-[ACP] + H(+) [RHEA:53836]
Member: lipid-A-disaccharide synthase (EC 2.4.1.182). Genes: lpxB (CAK95_22985, A0A1W6ZW42)
  a lipid X + a UDP-2-N,3-O-bis[(3R)-3-hydroxyacyl]-alpha-D-glucosamine = a lipid A disaccharide + UDP + H(+) [RHEA:67828]
